A KEGG organism pathway
Organism: Chitinophaga pendula (Prokaryotes > Bacteria > Bacteroidota > Chitinophaga)
The steps and any description are KEGG's general ones. This genome's genes are matched to them by orthology.
Only part of this genome's gene assignments is listed here.

[Genes]
* ffs (KTO58_18255): signal recognition particle 4.5S RNA [K01983]
* secA (KTO58_27035): preprotein translocase subunit SecA [K03070; EC 7.4.2.8]
* secE (KTO58_18145): preprotein translocase subunit SecE [K03073]
* secG (KTO58_14565): preprotein translocase subunit SecG [K03075]
* secY (KTO58_18565): preprotein translocase subunit SecY [K03076]
* lepB (KTO58_15325): signal peptidase I [K03100; EC 3.4.21.89]
* lepB (KTO58_16115): signal peptidase I [K03100; EC 3.4.21.89]
* KTO58_26325: lipoprotein signal peptidase [K03101; EC 3.4.23.36]
* ffh (KTO58_20735): signal recognition particle protein [K03106; EC 3.6.5.4]
* ftsY (KTO58_06500): fused signal recognition particle receptor [K03110]
* tatA (KTO58_20710): sec-independent protein translocase protein TatA [K03116]
* tatC (KTO58_22455): sec-independent protein translocase protein TatC [K03118]
* yajC (KTO58_04030): preprotein translocase subunit YajC [K03210]
* yidC (KTO58_01600): YidC/Oxa1 family membrane protein insertase [K03217]
* secDF (KTO58_04010): SecD/SecF fusion protein [K12257]

This pathway is Protein export - Chitinophaga pendula.
KEGG pathway chf03060
Class: Genetic Information Processing > Folding, sorting and degradation
